AGORA2 Corynebacterium bouchesdurhonense DSM 100846: Vitamin B2 metabolism
Organism: Corynebacterium bouchesdurhonense DSM 100846
10 reactions and 8 genes.

1. 3,4-Dihydroxy-2-butanone-4-phosphate synthase, EC 4.1.99.12
   D-ribulose 5-phosphate(2-) => 3,4-dihydroxy-2-butanone 4-phosphate + Formate + H+  (cytosol)
   Genes: BN4252_RS02960
   MetaNetX MNXR26412

2. riboflavin synthase, EC 2.5.1.9
   4-(1-D-Ribitylamino)-5-aminouracil + 3,4-dihydroxy-2-butanone 4-phosphate => 6,7-Dimethyl-8-(1-D-ribityl)lumazine + 2 H2O + phosphate  (cytosol)
   Genes: BN4252_RS02965
   MetaNetX MNXR82301

3. riboflavin synthase, EC 2.5.1.9
   2 6,7-Dimethyl-8-(1-D-ribityl)lumazine => 4-(1-D-Ribitylamino)-5-aminouracil + Riboflavin  (cytosol)
   Genes: BN4252_RS02955
   MetaNetX MNXR84099

4. Riboflavin Kinase, EC 2.7.1.26
   ATP + Riboflavin => ADP + FMN + H+  (cytosol)
   Genes: BN4252_RS03695
   KEGG R00549; MetaNetX MNXR103429

5. FMN Adenylyltransferase, EC 2.7.7.2
   ATP + FMN + H+ => FAD + Diphosphate  (cytosol)
   Genes: BN4252_RS03695
   Rhea 17240; KEGG R00161; MetaNetX MNXR95501

6. GTP cyclohydrolase II, EC 3.5.4.25
   GTP + 3 H2O => 2,5-Diamino-6-hydroxy-4-(5-phosphoribosylamino)-pyrimidine + Formate + 2 H+ + Diphosphate  (cytosol)
   Genes: BN4252_RS02960
   MetaNetX MNXR2835

7. diaminohydroxyphosphoribosylaminopyrimidine deaminase, EC 3.5.4.26
   2,5-Diamino-6-hydroxy-4-(5-phosphoribosylamino)-pyrimidine + H2O + H+ => 5-Amino-6-(5-phosphoribosylamino)uracil + Ammonium  (cytosol)
   Genes: BN4252_RS02950
   MetaNetX MNXR82287

8. 5-amino-6-(5-phosphoribosylamino)uracil reductase, EC 1.1.1.193
   5-Amino-6-(5-phosphoribosylamino)uracil + H+ + NADPH => 5-Amino-6-(5-phosphoribitylamino)uracil + NADP+  (cytosol)
   Genes: BN4252_RS02950
   MetaNetX MNXR745

9. GTP diphosphokinase, EC 2.7.6.5
   ATP + GTP => AMP + Guanosine 3-diphosphate 5-triphosphate + H+  (cytosol)
   Genes: BN4252_RS02725 or BN4252_RS05160
   MetaNetX MNXR69192

10. 5-Nucleotidase (dTMP), EC 3.1.3.35, 3.1.3.5, 3.1.3.89
   H2O + NMN => phosphate + N-Ribosylnicotinamide  (cytosol)
   Genes: BN4252_RS02730
   MetaNetX MNXR15016